Pathway: Penicillin and cephalosporin biosynthesis - Couchioplanes caeruleus
KEGG pathway ccaz00311
Organism: Couchioplanes caeruleus (Prokaryotes > Bacteria > Actinomycetota > Couchioplanes)
The steps and any description are KEGG's general ones. This genome's genes are matched to them by orthology.
Class: Metabolism > Biosynthesis of other secondary metabolites

Penicillins (Penams) and cephalosporins (cephems) are beta-lactam antibiotics containing 6-aminopenicillanate (6-APA) and 7-aminocephalosporanate (7-ACA) nuclei, respectively. 6-APA and 7-ACA are key intermediates for a variety of semisynthetic penicillin and cephalosporin derivatives. Penicillins are produced only by fungi, while cephalosporins (including cephamycins) are produced by fungi and bacteria. Both antibiotics are synthesized from L-2-aminoadipate, L-cysteine and L-valine through a common pathway. It starts with the condensation of these three amino acids by the non-ribosomal peptide synthetase to form the tripeptide delta-(L-2-aminoadipyl)-L-cysteinyl-D-valine (ACV). The linear ACV tripeptide is then converted to bicyclic isopenicillin N by isopenicillin N synthase, in which the beta-lactam ring is formed. Isopenicillin N is the branch point of penicillin and cephalosporin pathways.

## Reactions
Isopenicillin N <=> Penicillin N (R04147, EC 5.1.1.17). Catalysed by isopenicillin-N epimerase: COUCH_08195.
Cephalosporin C => (7R)-7-(5-Carboxy-5-oxopentanoyl)aminocephalosporinate. Cephalosporin C + H2O + Oxygen <=> (7R)-7-(5-Carboxy-5-oxopentanoyl)aminocephalosporinate + Ammonia + Hydrogen peroxide (R07400, EC 1.4.3.3). Catalysed by D-amino-acid oxidase: COUCH_20700.
Penicillin => Penicilloic acid. Penicillin + H2O <=> Penicilloic acid (R06363, EC 3.5.2.6). Catalysed by beta-lactamase class A: bla (COUCH_11040).
